# Multi-process regulation > calcium-dependent signalling > SnRK2-interacting calcium sensor activities > SRC2-clade calcium sensor

Organism: Lolium perenne
Source: MapMan bin assignment (PLAZA 5.0)

Genes assigned to this bin (3):
- V3.Lp_chr5_0G15296
- V3.Lp_chr5_0G15298
- V3.Lp_chr5_0G15304

Identifier: 27.7.3.4
Parent bin: Multi-process regulation > calcium-dependent signalling > SnRK2-interacting calcium sensor activities
